Organism: Candidatus Endolissoclinum faulkneri L5. Proteins placed by automatic annotation (unreviewed entries).

Sub-pathway: pyridoxal 5'-phosphate from pyridoxine 5'-phosphate
Step 1 of 1: pyridoxal 5'-phosphate synthase (EC 1.4.3.5). Genes: pdxH (P856_310, V9TW33)
  pyridoxine 5'-phosphate + O2 = pyridoxal 5'-phosphate + H2O2 [RHEA:15149]
  pyridoxamine 5'-phosphate + O2 + H2O = pyridoxal 5'-phosphate + H2O2 + NH4(+) [RHEA:15817]

Pathway: pyridoxal 5'-phosphate salvage (cofactor metabolism) in Candidatus Endolissoclinum faulkneri L5.
